Organism: Acinetobacter gyllenbergii CIP 110306 = MTCC 11365. Proteins placed by automatic annotation (unreviewed entries).

Sub-pathway: FMN from riboflavin (ATP route)
Step 1 of 1: riboflavin kinase (EC 2.7.1.26); FAD synthase (EC 2.7.7.2). Genes: F957_03475 (A0A829HCF2)
  riboflavin + ATP = FMN + ADP + H(+) [RHEA:14357]
  FMN + ATP + H(+) = FAD + diphosphate [RHEA:17237]

Pathway: FMN biosynthesis (cofactor biosynthesis) in Acinetobacter gyllenbergii CIP 110306 = MTCC 11365.
